AGORA2 Staphylococcus pettenkoferi VCU012: Sulfur metabolism
Organism: Staphylococcus pettenkoferi VCU012
6 reactions and 11 genes.

- Menaquinol 8 + Phosphoadenosine phosphosulfate → 2 H+ + Menaquinone 8 + adenosine 3,5-bismonophosphate(4-) + Sulfite in the cytosol. Adenosine phosphosulfate reductase (Menaquinol) (EC 1.8.4.8), encoded by 904314.5.1798_12.peg.
- 5 H+ + 3 NADPH + Sulfite → 3 H2O + Hydrogen sulfide + 3 NADP+ in the cytosol. sulfite reductase (NADPH2) (EC 1.8.1.2), encoded by 904314.5.1796_14.peg or 904314.5.1797_15.peg or 904314.5.1868_15.peg.
- 2 Reduced glutathione + thiosulfate(2-) ⇌ Oxidized glutathione + Hydrogen sulfide + Sulfite in the cytosol. Thiosulfate thiol sulfurtransferase, encoded by g.28242.CDS.528 or g.28242.CDS.189.
- ATP + GTP + H2O + sulfate → 5-adenylyl sulfate(2-) + GDP + phosphate + Diphosphate in the cytosol. Sulfate adenyltransferase (EC 2.7.7.4), encoded by 904314.5.peg.1792.
- H2O + Phosphoadenosine phosphosulfate + Reduced thioredoxin → AMP + 2 H+ + phosphate + Sulfite + Oxidized thioredoxin in the cytosol. AMP,sulfite:thioredoxin-disulfide oxidoreductase(adenosine-5-phosphosulfate-forming) (EC 1.8.4.10), encoded by g.28242.CDS.1834 and g.28242.CDS.1834.
- H+ + NADPH + Oxidized thioredoxin ⇌ NADP+ + Reduced thioredoxin in the cytosol. Thioredoxin reductase (EC 1.8.1.9), encoded by g.28242.CDS.1735 or g.28242.CDS.2251 or g.28242.CDS.1530.